A KEGG organism pathway
Organism: Trinickia violacea (Prokaryotes > Bacteria > Betaproteobacteria > Trinickia)
Projected from a reference pathway through KEGG orthologs, so not all of it need apply to this organism.
Only part of this genome's gene assignments is listed here.

## Reactions
L-Alanine => L-Alanyl-tRNA. ATP + L-Alanine + tRNA(Ala) <=> AMP + Diphosphate + L-Alanyl-tRNA (R03038, EC 6.1.1.7). Catalysed by alanyl-tRNA synthetase: alaS (FAZ95_13500).
L-Asparaginyl-tRNA(Asn) => L-Aspartyl-tRNA(Asn). L-Asparaginyl-tRNA(Asn) + L-Glutamate + Orthophosphate + ADP <=> L-Aspartyl-tRNA(Asn) + L-Glutamine + ATP + H2O (R04212, EC 6.3.5.6). Catalysed by aspartyl-tRNA(Asn)/glutamyl-tRNA(Gln) amidotransferase subunit A: gatA (FAZ95_21240); aspartyl-tRNA(Asn)/glutamyl-tRNA(Gln) amidotransferase subunit B: gatB (FAZ95_21235); aspartyl-tRNA(Asn)/glutamyl-tRNA(Gln) amidotransferase subunit C: gatC (FAZ95_21245).
L-Cysteine => L-Cysteinyl-tRNA(Cys). ATP + L-Cysteine + tRNA(Cys) <=> AMP + Diphosphate + L-Cysteinyl-tRNA(Cys) (R03650, EC 6.1.1.16). Catalysed by cysteinyl-tRNA synthetase: FAZ95_08800.
L-Glutamine => Glutaminyl-tRNA. ATP + L-Glutamine + tRNA(Gln) <=> AMP + Diphosphate + Glutaminyl-tRNA (R03652, EC 6.1.1.18). Catalysed by glutaminyl-tRNA synthetase: FAZ95_13515.
Glutaminyl-tRNA => L-Glutamyl-tRNA(Gln). Glutaminyl-tRNA + L-Glutamate + Orthophosphate + ADP <=> L-Glutamyl-tRNA(Gln) + L-Glutamine + ATP + H2O (R03905, EC 6.3.5.7). Catalysed by aspartyl-tRNA(Asn)/glutamyl-tRNA(Gln) amidotransferase subunit A: gatA; aspartyl-tRNA(Asn)/glutamyl-tRNA(Gln) amidotransferase subunit B: gatB; aspartyl-tRNA(Asn)/glutamyl-tRNA(Gln) amidotransferase subunit C: gatC.
Glycine => Glycyl-tRNA(Gly). ATP + Glycine + tRNA(Gly) <=> AMP + Diphosphate + Glycyl-tRNA(Gly) (R03654, EC 6.1.1.14). Catalysed by glycyl-tRNA synthetase alpha chain: glyQ (FAZ95_02810).
L-Histidine => L-Histidyl-tRNA(His). ATP + L-Histidine + tRNA(His) <=> AMP + Diphosphate + L-Histidyl-tRNA(His) (R03655, EC 6.1.1.21). Catalysed by histidyl-tRNA synthetase: hisS (FAZ95_09970).
L-Isoleucine => L-Isoleucyl-tRNA(Ile). ATP + L-Isoleucine + tRNA(Ile) <=> AMP + Diphosphate + L-Isoleucyl-tRNA(Ile) (R03656, EC 6.1.1.5). Catalysed by isoleucyl-tRNA synthetase: ileS (FAZ95_04395).
L-Lysine => L-Lysyl-tRNA. ATP + L-Lysine + tRNA(Lys) <=> AMP + Diphosphate + L-Lysyl-tRNA (R03658, EC 6.1.1.6). Catalysed by lysyl-tRNA synthetase, class II: lysS (FAZ95_08600).
L-Methionine => L-Methionyl-tRNA. ATP + L-Methionine + tRNA(Met) <=> AMP + Diphosphate + L-Methionyl-tRNA (R03659, EC 6.1.1.10). Catalysed by methionyl-tRNA synthetase: metG (FAZ95_04955).
L-Phenylalanine => L-Phenylalanyl-tRNA(Phe). ATP + L-Phenylalanine + tRNA(Phe) <=> AMP + Diphosphate + L-Phenylalanyl-tRNA(Phe) (R03660, EC 6.1.1.20). Catalysed by phenylalanyl-tRNA synthetase alpha chain: pheS (FAZ95_13200).
L-Proline => L-Prolyl-tRNA(Pro). ATP + L-Proline + tRNA(Pro) <=> AMP + Diphosphate + L-Prolyl-tRNA(Pro) (R03661, EC 6.1.1.15). Catalysed by prolyl-tRNA synthetase: FAZ95_19150.
L-Serine => L-Seryl-tRNA(Ser). ATP + L-Serine + tRNA(Ser) <=> AMP + Diphosphate + L-Seryl-tRNA(Ser) (R03662, EC 6.1.1.11). Catalysed by seryl-tRNA synthetase: serS (FAZ95_16675).
L-Threonine => L-Threonyl-tRNA(Thr). ATP + L-Threonine + tRNA(Thr) <=> AMP + Diphosphate + L-Threonyl-tRNA(Thr) (R03663, EC 6.1.1.3). Catalysed by threonyl-tRNA synthetase: thrS (FAZ95_13220).
L-Aspartate => L-Aspartyl-tRNA(Asp). tRNA(Asp) + L-Aspartate + ATP <=> L-Aspartyl-tRNA(Asp) + Diphosphate + AMP (R05577, EC 6.1.1.12). Catalysed by aspartyl-tRNA synthetase: aspS (FAZ95_02685).
L-Glutamate => L-Glutamyl-tRNA(Glu). tRNA(Glu) + L-Glutamate + ATP <=> L-Glutamyl-tRNA(Glu) + Diphosphate + AMP (R05578, EC 6.1.1.17). Catalysed by glutamyl-tRNA synthetase: FAZ95_08875.
L-Serine => L-Seryl-tRNA(Sec). ATP + L-Serine + tRNA(Sec) <=> AMP + Diphosphate + L-Seryl-tRNA(Sec) (R08218, EC 6.1.1.11). Catalysed by seryl-tRNA synthetase: serS.
L-Seryl-tRNA(Sec) => L-Selenocysteinyl-tRNA(Sec). L-Seryl-tRNA(Sec) + Selenophosphoric acid <=> L-Selenocysteinyl-tRNA(Sec) + Orthophosphate (R08219, EC 2.9.1.1). Catalysed by L-seryl-tRNA(Ser) seleniumtransferase: FAZ95_23750.

## Other genes on the map
FAZ95_08890: tRNA-Asp [K14221]
FAZ95_11305: tRNA-Asp [K14221]
FAZ95_21300: tRNA-Phe [K14231]

The pathway described above: Aminoacyl-tRNA biosynthesis - Trinickia violacea
KEGG pathway tvl00970
Class: Genetic Information Processing > Translation
